# Pinene, camphor and geraniol degradation - Mariniflexile rhizosphaerae
KEGG pathway marf00907
Organism: Mariniflexile rhizosphaerae (Prokaryotes > Bacteria > Bacteroidota > Mariniflexile)
Genes are placed on KEGG's reference pathway by orthology. The organism may not use every step.
Class: Metabolism > Metabolism of terpenoids and polyketides

Reactions
* Geraniol => Geranial. Geraniol + NADP+ <=> Geranial + NADPH + H+ (R03581, EC 1.1.1.183). Catalysed by alcohol/geraniol dehydrogenase (NADP+): CJ739_3821.
* 3-Hydroxy-3-(4-methylpent-3-en-1-yl)glutaryl-CoA => 7-Methyl-3-oxo-6-octenoyl-CoA. 3-Hydroxy-3-(4-methylpent-3-en-1-yl)glutaryl-CoA <=> 7-Methyl-3-oxo-6-octenoyl-CoA + Acetate (R08090, EC 4.1.3.4). Catalysed by hydroxymethylglutaryl-CoA lyase: CJ739_2868.
* 7-Methyl-3-oxo-6-octenoyl-CoA => 5-Methylhex-4-enoyl-CoA. 7-Methyl-3-oxo-6-octenoyl-CoA + CoA <=> 5-Methylhex-4-enoyl-CoA + Acetyl-CoA (R08091, EC 2.3.1.16). Catalysed by acetyl-CoA acyltransferase: CJ739_409.
* 5-Methyl-3-oxo-4-hexenoyl-CoA => 3-Methylcrotonyl-CoA. 5-Methyl-3-oxo-4-hexenoyl-CoA + CoA <=> 3-Methylcrotonyl-CoA + Acetyl-CoA (R08095, EC 2.3.1.16). Catalysed by acetyl-CoA acyltransferase: CJ739_409.
* Nerol => cis-Citral. Nerol + NADP+ <=> cis-Citral + NADPH + H+ (R08083, EC 1.1.1.183). Catalysed by alcohol/geraniol dehydrogenase (NADP+): CJ739_3821.
